DTDP-L-rhamnose biosynthesis in Algoriphagus boritolerans DSM 17298 = JCM 18970

Class: Carbohydrate biosynthesis. Proteins placed by automatic annotation (unreviewed entries).

Member: dTDP-4-dehydrorhamnose 3,5-epimerase (EC 5.1.3.13). Genes: SAMN03080598_02948 (A0A1H5YD70)
  dTDP-4-dehydro-6-deoxy-alpha-D-glucose = dTDP-4-dehydro-beta-L-rhamnose [RHEA:16969]
Member: dTDP-4-dehydrorhamnose reductase (EC 1.1.1.133). Genes: SAMN03080598_01382 (A0A1H5UT71)
  dTDP-beta-L-rhamnose + NADP(+) = dTDP-4-dehydro-beta-L-rhamnose + NADPH + H(+) [RHEA:21796]
